Prephenate biosynthesis in Duganella flavida

Class: Metabolic intermediate biosynthesis. Proteins placed by automatic annotation (unreviewed entries).

Sub-pathway: prephenate from chorismate
Step 1 of 1: chorismate mutase (EC 5.4.99.5); prephenate dehydratase (EC 4.2.1.51). Genes: pheA (GTP46_18590, A0A6L8KEL2)
  chorismate = prephenate [RHEA:13897]
  prephenate + H(+) = 3-phenylpyruvate + CO2 + H2O [RHEA:21648]
